1940621.7 (emmamglass/ProbioticsAndWomensHealth), a genome-scale metabolic model of Pseudomonas alloputida: subsystems with one or two reactions
The model file names no subsystems; reactions are grouped by the subsystem or pathway that their identifiers have in BiGG, VMH, KEGG or MetaCyc, so a group may be only a fragment of its pathway.
The model names genes by KEGG entries, such as noh:G5V57_30820. These are probably homologs, not this organism's own genes.

pyruvate fermentation to acetate and lactate I
1. Pyruvate Dehydrogenase (rxn30418_c), EC 1.2.1.-, 1.2.1.M10, 1.2.4.1
   NAD + Pyruvate + CoA <=> NADH + Acetyl-CoA + CO2  (cytosol)
   Genes: noh:G5V57_30820 or ppu:PP_5366 or ppu:PP_4404 or ppu:PP_4187 or ppu:PP_0339 or ppu:PP_0553 or ppu:PP_0338 or hgi:ABY42_14755 or dor:Desor_4331 or ppd:Ppro_1027

gallate degradation II
1. Gallate:oxygen 3,4-oxidoreductase (decyclizing) (rxn02532_c), EC 1.13.11.3
   Gallate + O2 => 2-Pyrone-4,6-dicarboxylate + H2O + H+  (cytosol)
   Genes: ppu:PP_4655 or ppu:PP_4656

Sphingolipid metabolism
1. Sulfatide sulfohydrolase (rxn06798_c), EC 3.1.6.1, 3.1.6.8
   Sulfatide + H2O <=> Sulfate + Cerebroside + H+  (cytosol)
   Genes: gog:C1280_29950 or vir:X953_15095 or sus:Acid_7475 or pcay:FRD00_07775 or plw:D5F53_27840
2. Acylneuraminyl hydrolase (rxn15443_c), EC 3.2.1.18
   Cerebroside + 5-acetamido-3,5-dideoxy-D-glycero-beta-D-galacto-non-2-ulopyranosonate <=> GM4 + H2O  (cytosol)
   Genes: gim:F1728_12860 or roo:G5S37_06950 or grw:FTO74_06220

citrate lyase activation
1. Atp:3'-Dephospho-Coa 5-Triphosphoribosyltransferase (rxn09320_c), EC 2.4.2.52, 2.7.8.25
   ATP + Dephospho-CoA <=> 2'-(5''-triphosphoribosyl)-3'-dephospho-CoA + Adenine  (cytosol)
   Genes: auh:AWM75_07060 or ppun:PP4_23630

superpathway of cytosolic glycolysis (plants), pyruvate dehydrogenase and TCA cycle
1. 2-Oxoglutarate dehydrogenase complex (rxn17745_c), EC 1.2.1.M9, 1.2.4.2, 1.8.1.4
   NAD + CoA + 2-Oxoglutarate <=> NADH + CO2 + Succinyl-CoA  (cytosol)
   Genes: ppu:PP_5366 or ppu:PP_4404 or ppu:PP_4187 or ppu:PP_4188 or ppu:PP_4189 or hgi:ABY42_14755

Atrazine degradation
1. 4-(Ethylamino)-2-Hydroxy-6-(Isopropylamino)-1,3,5-Triazine Ethylaminohydrolase (rxn03845_c), EC 3.5.4.43, 3.5.99.3
   Hydroxyatrazine + H2O + H+ <=> N-Isopropylammelide + Ethylamine  (cytosol)
   Genes: ret:RHE_PC00089 or rhk:Kim5_PD00282
2. 4-(Ethylamino)-2-Hydroxy-6-(Isopropylamino)-1,3,5-Triazine Ethylaminohydrolase (rxn07177_c), EC 3.5.99.3
   2-Chloro-4-hydroxy-6-amino-1,3,5-triazine + H2O <=> Ammelide + H+ + Cl-  (cytosol)
   Genes: ret:RHE_PC00089 or rhk:Kim5_PD00282

Biosynthesis of type II polyketide backbone
1. R09265 (rxn16125_c), EC 4.2.1.-
   7,9,12-Octaketide intermediate 2 <=> 7,9,12-Octaketide intermediate 3 + 2 H2O  (cytosol)
   Genes: ssyi:EKG83_32185

molybdenum cofactor biosynthesis
1. ATP:molybdopterin adenylyltransferase (rxn16574_c), EC 2.7.7.75
   Molybdopterin + ATP <=> 5'-O-{[({[(5aR,8R,9aR)-2-amino-4-oxo-6-sulfanyl-7-sulfido-3,5,5a,8,9a,10-hexahydro-4H-pyrano[3,2-g]pteridin-8-yl]methoxy}phosphinato)oxy]phosphinato}adenosine + PPi  (cytosol)
   Genes: ppu:PP_2122 or ppu:PP_4600 or rpne:NCTC8284_03738 or hol:HORIV_60920 or bbay:A4V04_07180
2. Adenylyl-Molybdopterin:Molybdate Molybdate Transferase (Amp-Forming) (rxn16583_c), EC 2.10.1.1
   Molybdate + 5'-O-{[({[(5aR,8R,9aR)-2-amino-4-oxo-6-sulfanyl-7-sulfido-3,5,5a,8,9a,10-hexahydro-4H-pyrano[3,2-g]pteridin-8-yl]methoxy}phosphinato)oxy]phosphinato}adenosine + H+ <=> Mo-molybdopterin + H2O + AMP  (cytosol)
   Genes: ssal:SPISAL_00235 or iva:Isova_2221 or ttp:E6P07_05175 or ppu:PP_2123 or aai:AARI_04680 or lxl:KDY119_02433

superpathway of seleno-compound metabolism
1. O3-Acetyl-L-serine acetate-lyase (adding hydrogen sulfide) (rxn35480_c), EC 2.5.1.47
   O-Acetyl-L-serine + Selenide <=> Selenocysteine + Acetate  (cytosol)
   Genes: pfla:Pflav_073950 or mich:FJK98_04645 or ppu:PP_4571

Aminoacyl-tRNA biosynthesis
1. Glu-Trna(Gln):L-Glutamine Amido-Ligase(Adp-Forming) (rxn10534_c), EC 6.3.5.7
   Glu-tRNA(Gln) + H2O + ATP + L-Glutamine <=> Gln-tRNA(Gln) + ADP + Phosphate + L-Glutamate + H+  (cytosol)
   Genes: ppu:PP_0613 or ppf:Pput_0972 or ppu:PP_0930 or ppu:PP_0931
2. Asp-tRNA(Asn):L-glutamine amido-ligase (ADP-forming) (rxn11595_c), EC 6.3.5.6
   Asn-tRNA(Asn) + ADP + Phosphate + L-Glutamate + 2 H+ <=> Asp-tRNA(Asn) + H2O + ATP + L-Glutamine  (cytosol)
   Genes: ppu:PP_0613 or ppf:Pput_0972 or ppu:PP_0930 or ppu:PP_0931

Biosynthesis of ansamycins
1. 1-deoxy-1-imino-D-erythrose 4-phosphate synthase (rxn38499_c), EC 2.2.1.1
   Aminofructose 6-phosphate + ribose-5-phosphate <=> Iminoerythrose 4-phosphate + Sedoheptulose7-phosphate  (cytosol)
   Genes: apv:Apar_0129 or ppf:Pput_5275 or ppu:PP_4965

Carbon fixation in photosynthetic organisms
1. Transketolase, Putative (rxn31366_c), EC 2.2.1.1
   D-fructose-6-phosphate + Glyceraldehyde3-phosphate <=> D-Xylulose5-phosphate + D-Erythrose4-phosphate  (cytosol)
   Genes: apv:Apar_0129 or ppf:Pput_5275 or ppu:PP_4965
2. Sedoheptulose 1,7-Bisphosphate D-Glyceraldehyde-3-Phosphate-Lyase (rxn31868_c), EC 4.1.2.-, 4.1.2.13
   Glycerone-phosphate + D-Erythrose4-phosphate <=> Sedoheptulose 1,7-bisphosphate  (cytosol)
   Genes: ppu:PP_4960

benzoyl-CoA degradation I (aerobic)
1. Benzoyl-Coa,Nadph:Oxygen Oxidoreductase (2,3-Hydroxylating) (rxn16399_c), EC 1.14.12.21, 1.14.13.208
   Benzoyl-CoA + NADPH + O2 + H+ => 2,3-Dihydro-2,3-dihydroxybenzoyl-CoA + H2O + NADP  (cytosol)
   Genes: bbt:BBta_6638

beta-alanine biosynthesis II
1. Propionate--Coa Ligase (rxn28089_c), EC 6.2.1.1, 6.2.1.17
   ATP + CoA + Propionate => PPi + AMP + H+ + Propionyl-CoA  (cytosol)
   Genes: ppu:PP_4487 or ppu:PP_4702 or ppu:PP_2351 or azz:DEW08_02685 or ppu:PP_2213 or tos:Theos_1269 or hyb:Q5W_03760

Carbon fixation pathways in prokaryotes
1. Succinyl-Coa:Malate Coa-Transferase (rxn00286_c), EC 2.8.3.-, 2.8.3.22
   Succinyl-CoA + L-Malate <=> Malyl-CoA + Succinate  (cytosol)
   Genes: cau:Caur_0178
2. Propanoyl-Coa:Nadp+ 2-Oxidoreductase, Nucleus (rxn35427_c), EC 1.3.1.-, 1.3.1.84
   NADP + Propionyl-CoA <=> NADPH + H+ + Acrylyl-CoA  (cytosol)
   Genes: vfl:AL536_20195 or mbd:MEBOL_000911 or age:AA314_03269 or pci:PCH70_27690

unsaturated, even numbered fatty acid beta-oxidation
1. Atech2 (rxn32636_c), EC 4.2.1.119, 4.2.1.17, 4.2.1.55
   3-Hydroxybutanoyl-CoA <=> H2O + Crotonyl-CoA  (cytosol)
   Genes: ppu:PP_2217 or ppu:PP_1845 or ppu:PP_4030 or nao:Y958_07130 or ppu:PP_3284 or anx:ACH33_09500 or dex:HWD60_13890

enterobacterial common antigen biosynthesis
1. Udp-N-Acetyl-D-Glucosamine:Undecaprenyl-Phosphate N-Acetyl-D-Glucosamine Phosphotransferase (rxn08040_c), EC 2.7.8.33
   Undecaprenylphosphate + UDP-N-acetylglucosamine <=> Undecaprenyl diphospho N-acetyl-glucosamine + UMP  (cytosol)
   Genes: nmv:NITMOv2_3485 or gur:Gura_3046

cyanate degradation
1. Carbonic acid hydro-lyase (rxn37640_c), EC 4.2.1.1
   H+ + H2CO3 <=> H2O + CO2  (cytosol)
   Genes: mbd:MEBOL_006903 or alg:AQULUS_11450 or asip:AQUSIP_11000 or ppu:PP_0100 or msd:MYSTI_05242 or mrm:A7982_13556 or ntp:CRH09_23465

sulfide oxidation III (persulfide dioxygenase)
1. S-sulfanylglutathione:oxygen oxidoreductase (rxn14050_c), EC 1.13.11.18
   S-Sulfanylglutathione + H2O + O2 => GSH + H+ + Sulfite  (cytosol)
   Genes: tho:SP60_01605

Butirosin and neomycin biosynthesis
1. FMN reductase (rxn13939_c), EC 1.5.1.-, 1.5.1.29, 1.5.1.38
   NADPH + FMN + H+ <=> NADP + FMNH2  (cytosol)
   Genes: ana:alr4777 or ppu:PP_2764 or ppu:PP_0236
2. R08911 (rxn15865_c), EC 5.1.3.-
   Butirosin B <=> Butirosin A  (cytosol)
   Genes: ag:BAE07070

Primary bile acid biosynthesis
1. 3alpha,7alpha-dihydroxy-5beta-cholestanoyl-CoA 25-epimerase (rxn14274_c), EC 5.1.99.4
   (25R)-3alpha,7alpha-Dihydroxy-5beta-cholestanoyl-CoA <=> (25S)-3alpha,7alpha-Dihydroxy-5beta-cholestanoyl-CoA  (cytosol)
   Genes: rmr:Rmar_2199
2. 3alpha,7alpha,12alpha-trihydroxy-5beta-cholestan-26-oyl-CoA25-epimerase (rxn14311_c), EC 5.1.99.4
   (25R)-3alpha,7alpha,12alpha-Trihydroxy-5beta-cholestan-26-oyl-CoA <=> (25S)-3alpha,7alpha,12alpha-Trihydroxy-5beta-cholestan-26-oyl-CoA  (cytosol)
   Genes: rmr:Rmar_2199

Ether lipid metabolism
1. R07385 (rxn33140_c), EC 3.1.4.4
   Plasmenylethanolamine + H2O <=> 2-Acyl-1-(1-alkenyl)-sn-glycero-3-phosphate + H+ + Aminoethanol  (cytosol)
   Genes: dma:DMR_36180 or pfg:AB870_00235

Lipoic acid metabolism
1. octanoyl-[acp]:protein N6-octanoyltransferase (rxn07580_c), EC 2.3.1.181
   Apoprotein + Octanoyl-ACP <=> Protein N6-(octanoyl)lysine + H+ + ACP  (cytosol)
   Genes: bdo:EL88_08185 or ppf:Pput_4676

superpathway of (Kdo)2-lipid A biosynthesis
1. D-Arabinose-5-Phosphate Aldose-Ketose-Isomerase (rxn32044_c), EC 5.3.1.13
   D-Ribulose5-phosphate <=> D-Arabinose5-phosphate  (cytosol)
   Genes: ppu:PP_1806 or ppu:PP_0957

Dioxin degradation
1. Salicylate Nadh Oxygen Oxidoreductase 1 Hydroxylating Decarboxylating (rxn31404_c), EC 1.14.13.1
   SALC + NADH + O2 + 2 H+ => H2O + NAD + CO2 + Catechol  (cytosol)
   Genes: sphi:TS85_14975 or bgm:CAL15_04425

Polycyclic aromatic hydrocarbon degradation
1. 1-Hydroxy-2-Naphthoate,Nadh:Oxygen Oxidoreductase (2-Hydroxylating, Decarboxylating) (rxn03906_c), EC 1.14.13.1, 1.14.13.135
   1-Hydroxy-2-naphthoate + NADH + O2 + 2 H+ => 1,2-Naphthalenediol + H2O + NAD + CO2  (cytosol)
   Genes: sphi:TS85_14975 or bgm:CAL15_04425

acetyl-CoA fermentation to butanoate II
1. (S)-3-Hydroxybutanoyl-CoA:NADP+ oxidoreductase (rxn03861_c), EC 1.1.1.157, 1.1.1.36
   3-Hydroxybutanoyl-CoA + NADP <=> NADPH + H+ + Acetoacetyl-CoA  (cytosol)
   Genes: ppu:PP_3755 or ppu:PP_3282

Kdo transfer to lipid IVA III (Chlamydia)
1. Cmp-3-Deoxy-D-Manno-Oct-2-Ulosonate:(Kdo)2-Lipid Iva 3-Deoxy-D-Manno-Oct-2-Ulosonate Transferase [(2->8) Glycosidic Bond-Forming] (rxn16607_c), EC 2.4.99.14
   CMP-KDO + kdo2-lipid iva <=> Kdo3-lipid IVA + CMP + H+  (cytosol)
   Genes: ppu:PP_4928 or hhl:Halha_2401

glycerol degradation V
1. Phosphoenolpyruvate:glycerone phosphotransferase (rxn00745_c), EC 2.7.1.121
   Glycerone + Phosphoenolpyruvate => Pyruvate + Glycerone-phosphate  (cytosol)
   Genes: cub:BJK06_17685

Ethylbenzene degradation
1. R05506 (rxn33363_c), EC 2.3.1.-, 2.3.1.16
   Benzoyl acetyl-CoA + CoA <=> Acetyl-CoA + Benzoyl-CoA  (cytosol)
   Genes: ppu:PP_3280 or ppu:PP_2137

base-degraded thiamine salvage
1. 4-amino-5-aminomethyl-2-methylpyrimidine aminohydrolase (rxn16839_c), EC 3.5.99.2
   NH3 + Toxopyrimidine => (4-amino-2-methylpyrimidin-5-yl)methanaminium + H2O + H+  (cytosol)
   Genes: ppu:PP_3186 or ppx:T1E_1037

Biosynthesis of siderophore group nonribosomal peptides
1. Isochorismate Pyruvate-Lyase (Salicylate-Forming) (rxn04454_c), EC 4.2.99.21
   Isochorismate => Pyruvate + SALC  (cytosol)
   Genes: ppf:Pput_3570

ribose phosphorylation
1. D-Ribose Pyranase (rxn11775_c), EC 5.-.-.-, 5.4.99.-, 5.4.99.62
   Ribose <=> beta-D-Ribofuranose  (cytosol)
   Genes: ppu:PP_2459

S-methyl-5'-thioadenosine degradation III
1. S-Methyl-5'-Thioadenosine Amidohydrolase (rxn16503_c), EC 3.5.4.31
   H2O + H+ + 5-Methylthioadenosine <=> 5'-Deoxy-5'-methylthioinosine + NH3  (cytosol)
   Genes: noy:EXE57_13290

nylon-6 oligomer degradation
1. N-(6-Aminohexanoyl)-6-aminohexanoate amidohydrolase (rxn00044_c), EC 3.5.1.46
   N-(6-Aminohexanoyl)-6-aminohexanoate + H2O <=> 2 Epsilcapramine  (cytosol)
   Genes: ag:BAA05087

nitrate reduction I (denitrification)
1. Trans-Rxn0-239.Cp (rxn09004_c)
   Nitrite [extracellular] + Nitrate [extracellular] <=> Nitrate [cytosol] + Nitrite [cytosol]

type IV lipoteichoic acid biosynthesis (S. pneumoniae)
1. choline transport via diffusion (extracellular to periplasm) (rxn08214_c)
   Choline [extracellular] <=> Choline [cytosol]

poly(ribitol phosphate) wall teichoic acid biosynthesis I (B. subtilis)
1. Udp-N-Acetyl-D-Mannosamine:N-Acetyl-Beta-D-Glucosaminyldiphosphoundecaprenol Beta-1,4-N-Acetylmannosaminyltransferase (rxn03852_c), EC 2.4.1.187
   Undecaprenyl diphospho N-acetyl-glucosamine + UDP-N-acetyl-D-mannosamine <=> N-Acetyl-beta-D-mannosaminyl-1,4-N-acetyl-D- glucosaminyldiphosphoundecaprenol + UDP  (cytosol)

mevalonate pathway II (archaea)
1. phosphomevalonate decarboxylase (rxn20838_c)
   H+ + 5-phosphomevalonate => H2O + CO2 + Isopentenyl phosphate  (cytosol)

L-lysine biosynthesis I
1. L-Aspartate-4-Semialdehyde Hydro-Lyase (Adding Pyruvate And Cyclizing) (rxn01644_c), EC 4.2.1.52
   Pyruvate + L-Aspartate4-semialdehyde => Dihydrodipicolinate + 2 H2O + H+  (cytosol)

iron reduction and absorption
1. RXN-9458.ce (rxn25583_c)
   2 Fe2+ [extracellular] <=> 2 Fe2+ [cytosol]

rubber biosynthesis
1. Farnesyl Diphosphate:Isopentenyl Diphosphate Farnesyl Cistransferase (rxn03843_c), EC 2.5.1.-
   Isopentenyldiphosphate + Farnesyldiphosphate => trans,trans,cis-Geranylgeranyl diphosphate + PPi + H+  (cytosol)

assimilatory sulfate reduction II
1. SULFITE-REDUCTASE-FERREDOXIN-RXN (rxn27266_c), EC 1.8.7.1
   6 Oxidized-ferredoxins + 3 H2O + H2S <=> 6 Reduced-ferredoxins + 6 H+ + Sulfite  (cytosol)

pyoverdine I biosynthesis
1. RXN-11126 (rxn21417_c)
   2 N5-formyl-N5-hydroxy-L-ornithine + L-Glutamate + L-Lysine + L-Arginine + 2 L-Serine + L-Tyrosine + 2 L-Threonine + L-2,4-Diaminobutyrate <=> ferribactin + 12 H2O  (cytosol)
2. rxn42091_c
   11 ATP + L-Glutamate + L-Lysine + L-Arginine + 2 L-Serine + L-Tyrosine + 2 L-Threonine + L-2,4-Diaminobutyrate + 2 N5-formyl-N5-hydroxy-L-ornithine <=> H2O + 11 PPi + 11 AMP + 22 H+ + ferribactin  (cytosol)

nitrite-dependent anaerobic methane oxidation
1. R09996 (rxn16842_c)
   2 NO <=> O2 + N2  (cytosol)